Menaquinone biosynthesis in Aramus guarauna

Class: Quinol/quinone metabolism. Proteins placed by automatic annotation (unreviewed entries).

Member: 4-hydroxybenzoate polyprenyltransferase (EC 2.5.1.39). Genes: Ubiad1 (ARAGUA_R01608, A0A7L1TGJ2)
  menadiol + (2E,6E,10E)-geranylgeranyl diphosphate = menaquinol-4 + diphosphate [RHEA:74083]
  all-trans-decaprenyl diphosphate + 4-hydroxybenzoate = 4-hydroxy-3-(all-trans-decaprenyl)benzoate + diphosphate [RHEA:44564]
